Protein modification > phosphorylation > TKL protein kinase superfamily > protein kinase (LRR-XV)
Petunia axillaris, MapMan bin assignment (PLAZA 5.0)

Identifier: 18.4.1.15
Parent bin: Protein modification > phosphorylation > TKL protein kinase superfamily

Genes assigned to this bin (4):
Peaxi162Scf00451g00014, Peaxi162Scf00699g00413, Peaxi162Scf01400g00002, Peaxi162Scf00667g00064
